beta-Lactam resistance - Paraconexibacter sp. AEG42_29
KEGG pathway parq01501
Organism: Paraconexibacter sp. AEG42_29 (Prokaryotes > Bacteria > Actinomycetota > Paraconexibacter)
Projected from a reference pathway through KEGG orthologs, so not all of it need apply to this organism.
Only part of this genome's gene assignments is listed here.
Class: Human Diseases > Drug resistance: antimicrobial

Interactions and regulation (reference wiring, genes placed by orthology):
  Key: -> activation, -| inhibition, => induced expression, =| repressed expression, --- binding, -+- dissociation, ..> indirect effect, -/- lost interaction, ... state change.
  beta-Lactam antibiotics -| mrdA_2/mrdA_3; penA

Genes:
  nagZ_1 (DSM112329_04401): beta-N-acetylhexosaminidase [K01207; EC 3.2.1.52]
  nagZ_2 (DSM112329_04457): beta-N-acetylhexosaminidase [K01207; EC 3.2.1.52]
  penA (DSM112329_02157): cell division protein FtsI (penicillin-binding protein 3) [K03587; EC 3.4.16.4]
  mrdA_2 (DSM112329_02960): penicillin-binding protein 2 [K05515; EC 3.4.16.4]
  mrdA_3 (DSM112329_03273): penicillin-binding protein 2 [K05515; EC 3.4.16.4]
